One subsystem of Path2Models BMID000000141085, a genome-scale metabolic model of Emericella nidulans (strain FGSC A4 / ATCC 38163 / CBS 112.46 / NRRL 194 / M139): 3 reactions and 1 gene.
The model assigns no subsystems; reactions are grouped by the KEGG pathway of their KEGG reaction, so a group may be only a fragment of its pathway. Arrows are two-way because the pipeline did not curate directions.

1. D-Ornithine:oxygen oxidoreductase (deaminating), EC 1.4.3.3
   NH4(+) + 5-amino-2-oxopentanoic acid zwitterion + hydrogen peroxide <=> D-ornithinium(1+) + H2O + dioxygen  (intracellular)
   Genes: AN0174_2

2. D-Arginine:oxygen oxidoreductase (deaminating), EC 1.4.3.3
   D-argininium(1+) + H2O + dioxygen <=> 5-guanidino-2-oxopentanoate + NH4(+) + hydrogen peroxide  (intracellular)
   Genes: AN0174_2

3. D-Ornithine:2-oxoglutarate aminotransferase, EC 2.6.1.21
   D-ornithinium(1+) + a 2-oxocarboxylate <=> 5-amino-2-oxopentanoic acid zwitterion + a D-amino acid  (intracellular)
   Genes: AN0174_2

Subsystem: D-Arginine and D-ornithine metabolism